Peptidyl-diphthamide biosynthesis in Zopfia rhizophila CBS 207.26

Class: Protein modification. Proteins placed by automatic annotation (unreviewed entries).

Member: 2-(3-amino-3-carboxypropyl)histidine synthase (EC 2.5.1.108). Genes: K469DRAFT_657136 (A0A6A6EJ13)
  L-histidyl-[translation elongation factor 2] + S-adenosyl-L-methionine = 2-[(3S)-amino-3-carboxypropyl]-L-histidyl-[translation elongation factor 2] + S-methyl-5'-thioadenosine + H(+) [RHEA:36783]
Member: diphthine methyl ester synthase (EC 2.1.1.314). Genes: K469DRAFT_616209 (A0A6A6EW59)
  2-[(3S)-amino-3-carboxypropyl]-L-histidyl-[translation elongation factor 2] + 4 S-adenosyl-L-methionine = diphthine methyl ester-[translation elongation factor 2] + 4 S-adenosyl-L-homocysteine + 3 H(+) [RHEA:42652]
Member. Genes: K469DRAFT_657006 (A0A6A6EH02)
  2 [3Fe-4S](0)-[protein] + 2 Fe(2+)-[Dph3] + NADH = 2 [4Fe-4S](1+)-[protein] + 2 [Dph3] + NAD(+) + H(+) [RHEA:71239]
  [3Fe-4S](1+)-[protein] + Fe(2+)-[Dph3] = [3Fe-4S](0)-[protein] + Fe(3+)-[Dph3] [RHEA:71235]
Other members. Genes: K469DRAFT_169977 (A0A6A6E1H8), K469DRAFT_712075 (A0A6A6ETW8)
